Pathway: Dorso-ventral axis formation - Sturnira hondurensis
KEGG pathway shon04320
Organism: Sturnira hondurensis (Eukaryotes > Animals > Mammals > Chiroptera)
Derived from the reference map by orthology, which does not show that the pathway is active here.
Class: Organismal Systems > Development and regeneration

[Interactions and regulation (reference wiring, genes placed by orthology)]
- EGFR activates GRB2.
- SOS2/SOS1 binds GRB2.
- KRAS binds GRB2.
- KRAS activates BRAF.
- BRAF phosphorylates MAP2K1.
- MAP2K1 phosphorylates MAPK3/MAPK1.
- MAPK3/MAPK1 phosphorylates ETS1.
- MAPK3/MAPK1 inhibits ETV6/ETV7.

[Genes]
- SPIRE2 (119001186): spire [K02098]
- SPIRE1 (119001957): spire [K02098]
- PIWIL2 (118975158): piwi-like protein 2 [K02156]
- PIWIL4 (118975698): piwi-like protein 4 [K02156]
- PIWIL1 (118990996): piwi-like protein 1 [K02156]
- FMN2 (119003193): formin 2 [K02184]
- NOTCH1 (118980064): neurogenic locus notch homolog protein 1 [K02599]
- CPEB2 (118986665): cytoplasmic polyadenylation element-binding protein [K02602]
- CPEB3 (118987978): cytoplasmic polyadenylation element-binding protein [K02602]
- CPEB1 (118991923): cytoplasmic polyadenylation element-binding protein [K02602]
- CPEB4 (118994965): cytoplasmic polyadenylation element-binding protein [K02602]
- ETS1 (118981504): protein C-ets-1 isoform X1 [K02678]
- SOS2 (118992372): son of sevenless homolog 2 [K03099]
- SOS1 (119001478): son of sevenless homolog 1 isoform X1 [K03099]
- ETV6 (118978369): transcription factor ETV6 isoform X1 [K03211]
- ETV7 (118998968): transcription factor ETV7 isoform X1 [K03211]
- EGFR (118983507): epidermal growth factor receptor isoform X1 [K04361; EC 2.7.10.1]
- GRB2 (119000762): growth factor receptor-bound protein 2 [K04364]
- BRAF (118989073): serine/threonine-protein kinase B-raf isoform X1 [K04365; EC 2.7.11.1]
- MAP2K1 (118992336): dual specificity mitogen-activated protein kinase kinase 1 [K04368; EC 2.7.12.2]
- MAPK3 (119000423): mitogen-activated protein kinase 3 [K04371; EC 2.7.11.24]
- MAPK1 (119001903): mitogen-activated protein kinase 1 [K04371; EC 2.7.11.24]
- KRAS (118978497): GTPase KRas isoform X1 [K07827]
- NOTCH2 (118981898): neurogenic locus notch homolog protein 2 [K20994]
- NOTCH3 (118993425): neurogenic locus notch homolog protein 3 [K20995]
- NOTCH4 (118991536): LOW QUALITY PROTEIN: neurogenic locus notch homolog protein 4 [K20996]
